A KEGG organism pathway
Organism: Candidatus Thioglobus autotrophicus (Prokaryotes > Bacteria > other Gammaproteobacteria > Thioglobus)
The steps and any description are KEGG's general ones. This genome's genes are matched to them by orthology.

Reaction sequence 1:
Step 1: L-Glutamate => L-Glutamyl-tRNA(Glu). tRNA(Glu) + L-Glutamate + ATP <=> L-Glutamyl-tRNA(Glu) + Diphosphate + AMP (R05578, EC 6.1.1.17). Catalysed by glutamyl-tRNA synthetase: SP60_00310.
Step 2: L-Glutamyl-tRNA(Glu) => (S)-4-Amino-5-oxopentanoate. L-Glutamyl-tRNA(Glu) + NADPH + H+ <=> (S)-4-Amino-5-oxopentanoate + tRNA(Glu) + NADP+ (R04109, EC 1.2.1.70). Catalysed by glutamyl-tRNA reductase: hemA (SP60_06555).
Step 3: (S)-4-Amino-5-oxopentanoate => 5-Aminolevulinate. 5-Aminolevulinate <=> (S)-4-Amino-5-oxopentanoate (R02272, EC 5.4.3.8). Catalysed by glutamate-1-semialdehyde 2,1-aminomutase: SP60_05530, SP60_02220.
Step 4: 5-Aminolevulinate => Porphobilinogen. 2 5-Aminolevulinate <=> Porphobilinogen + 2 H2O (R00036, EC 4.2.1.24). Catalysed by porphobilinogen synthase: SP60_00825.
Step 5: Porphobilinogen => Hydroxymethylbilane. 4 Porphobilinogen + H2O <=> Hydroxymethylbilane + 4 Ammonia (R00084, EC 2.5.1.61). Catalysed by hydroxymethylbilane synthase: SP60_06220.
Step 6: Hydroxymethylbilane => Uroporphyrinogen III. Hydroxymethylbilane <=> Uroporphyrinogen III + H2O (R03165, EC 4.2.1.75). Catalysed by uroporphyrinogen-III synthase: SP60_01780.
Step 7: Uroporphyrinogen III => Coproporphyrinogen III. Uroporphyrinogen III <=> Coproporphyrinogen III + 4 CO2 (R03197, EC 4.1.1.37). Catalysed by uroporphyrinogen decarboxylase: hemE (SP60_03645).
Step 8: Coproporphyrinogen III => Protoporphyrinogen IX. Coproporphyrinogen III + Oxygen <=> Protoporphyrinogen IX + 2 CO2 + 2 H2O (R03220, EC 1.3.3.3). Catalysed by coproporphyrinogen III oxidase: SP60_00190. Alternatively: Coproporphyrinogen III + 2 S-Adenosyl-L-methionine <=> Protoporphyrinogen IX + 2 CO2 + 2 L-Methionine + 2 5'-Deoxyadenosine (R06895, EC 1.3.98.3). Catalysed by oxygen-independent coproporphyrinogen III oxidase: SP60_04235.
Step 9: Protoporphyrinogen IX => Protoporphyrin. Protoporphyrinogen IX + 3 Acceptor <=> Protoporphyrin + 3 Reduced acceptor (R12605, EC 1.3.99.-). Catalysed by protoporphyrinogen IX oxidase: SP60_06320.
Step 10: Protoporphyrin => Heme. Protoporphyrin + Fe2+ <=> Heme + 2 H+ (R00310, EC 4.98.1.1). Catalysed by protoporphyrin/coproporphyrin ferrochelatase: hemH (SP60_08135), hemH (SP60_04935).

Reaction sequence 2:
Step 1: L-Glutamyl-tRNA(Glu) => (S)-4-Amino-5-oxopentanoate. Reaction R04109 (hemA), as in step 2 of reaction sequence 1.
Step 2: (S)-4-Amino-5-oxopentanoate => 5-Aminolevulinate. Reaction R02272 (SP60_05530, SP60_02220), as in step 3 of reaction sequence 1.
Step 3: 5-Aminolevulinate => Porphobilinogen. Reaction R00036 (SP60_00825), as in step 4 of reaction sequence 1.
Step 4: Porphobilinogen => Hydroxymethylbilane. Reaction R00084 (SP60_06220), as in step 5 of reaction sequence 1.
Step 5: Hydroxymethylbilane => Uroporphyrinogen III. Reaction R03165 (SP60_01780), as in step 6 of reaction sequence 1.
Step 6: Uroporphyrinogen III => Precorrin 2. 2 S-Adenosyl-L-methionine + Uroporphyrinogen III <=> 2 S-Adenosyl-L-homocysteine + Precorrin 2 (R03194, EC 2.1.1.107). Catalysed by uroporphyrin-III C-methyltransferase / precorrin-2 dehydrogenase / sirohydrochlorin ferrochelatase: SP60_05760.
Step 7: Precorrin 2 => Sirohydrochlorin. Precorrin 2 + NAD+ <=> Sirohydrochlorin + NADH + H+ (R03947, EC 1.3.1.76). Catalysed by uroporphyrin-III C-methyltransferase / precorrin-2 dehydrogenase / sirohydrochlorin ferrochelatase: SP60_05760.
Step 8: Sirohydrochlorin => Siroheme. Siroheme + 2 H+ <=> Fe2+ + Sirohydrochlorin (R02864, EC 4.99.1.4). Catalysed by uroporphyrin-III C-methyltransferase / precorrin-2 dehydrogenase / sirohydrochlorin ferrochelatase: SP60_05760; sirohydrochlorin ferrochelatase: SP60_04915.

Further reactions:
* Cobyrinate => Cob(II)yrinate a,c diamide. Cobyrinate + 2 L-Glutamine + 2 ATP + 2 H2O <=> Cob(II)yrinate a,c diamide + 2 L-Glutamate + 2 ADP + 2 Orthophosphate (R05815, EC 6.3.5.11). Catalysed by cobyrinic acid a,c-diamide synthase: SP60_01810.
* Hydrogenobyrinate => Hydrogenobyrinate a,c diamide. Hydrogenobyrinate + 2 L-Glutamine + 2 ATP + 2 H2O <=> Hydrogenobyrinate a,c diamide + 2 Orthophosphate + 2 L-Glutamate + 2 ADP (R05224, EC 6.3.5.9). Catalysed by cobyrinic acid a,c-diamide synthase: SP60_01810.
* Cob(II)yrinate a,c diamide => Adenosyl cobyrinate a,c diamide. 2 ATP + 2 Cob(II)yrinate a,c diamide + [Reduced NADPH---hemoprotein reductase] <=> 2 Triphosphate + 2 Adenosyl cobyrinate a,c diamide + [Oxidized NADPH---hemoprotein reductase] (R12184, EC 2.5.1.17). Catalysed by cob(I)alamin adenosyltransferase: SP60_07245.
* Coproporphyrin III => Fe-coproporphyrin III. Fe-coproporphyrin III + 2 H+ <=> Coproporphyrin III + Fe2+ (R11329, EC 4.99.1.9). Catalysed by protoporphyrin/coproporphyrin ferrochelatase: hemH.
* Cob(I)yrinate a,c diamide => Adenosyl cobyrinate a,c diamide. Cob(I)yrinate a,c diamide + ATP <=> Adenosyl cobyrinate a,c diamide + Triphosphate (R05220, EC 2.5.1.17). Catalysed by cob(I)alamin adenosyltransferase: SP60_07245.
* Uroporphyrinogen I => Coproporphyrinogen I. Uroporphyrinogen I <=> Coproporphyrinogen I + 4 CO2 (R04972, EC 4.1.1.37). Catalysed by uroporphyrinogen decarboxylase: hemE.
* Cob(I)alamin => Cobamide coenzyme. ATP + Cob(I)alamin <=> Triphosphate + Cobamide coenzyme (R01492, EC 2.5.1.17). Catalysed by cob(I)alamin adenosyltransferase: SP60_07245.
* Cobinamide => Adenosyl cobinamide. ATP + Cobinamide <=> Triphosphate + Adenosyl cobinamide (R07268, EC 2.5.1.17). Catalysed by cob(I)alamin adenosyltransferase: SP60_07245.

The pathway described above: Porphyrin metabolism - Candidatus Thioglobus autotrophicus
KEGG pathway tho00860
Class: Metabolism > Metabolism of cofactors and vitamins

Porphyrins are a group of chemical compounds with the backbone ring structure consisting of four linked pyrrole units. Metal complexes of porphyrins, as well as those of corrinoids with the one-carbon shorter ring structure, play important biological roles. They include iron-containing heme, magnesium-containing chlorophyll, nickel-containing coenzyme F430 and cobalt-containing cobamide (such as vitamin B12 coenzyme) as shown in this map.

Modules complete in this genome:
* Heme biosynthesis, plants and bacteria, glutamate => heme (M00121)
* Siroheme biosynthesis, glutamyl-tRNA => siroheme (M00846)
